One subsystem of EMBL GEMs Saccharopolyspora rectivirgula DSM 43747, a genome-scale metabolic model of Saccharopolyspora rectivirgula DSM 43747: 9 reactions and 6 genes.
The model file names no subsystems; reactions are grouped by the subsystem or pathway that their identifiers have in BiGG, VMH, KEGG or MetaCyc, so a group may be only a fragment of its pathway.

- ATP + 9 CoA + 7 FAD + 8 H2O + 8 NAD+ + Octadecenoate (n-C18:1) → 9 Acetyl-CoA + AMP + 7 FADH2 + 8 H+ + 8 NADH + Diphosphate in the cytosol. FAO10, encoded by WP_029720311.1 and WP_029720312.1 and WP_029720885.1 and WP_081722701.1.
- ATP + 8 CoA + 6 FAD + 7 H2O + Hexadecenoate (n-C16:1) + 7 NAD+ → 8 Acetyl-CoA + AMP + 6 FADH2 + 7 H+ + 7 NADH + Diphosphate in the cytosol. FAO11, encoded by WP_029720311.1 and WP_029720312.1 and WP_029720885.1 and WP_081722701.1.
- ATP + 8 CoA + 7 FAD + 7 H2O + Hexadecanoate (n-C16:0) + 7 NAD+ → 8 Acetyl-CoA + AMP + 7 FADH2 + 7 H+ + 7 NADH + Diphosphate in the cytosol. Fatty acid oxidation (n-C16:0), encoded by WP_029720311.1 and WP_029720312.1 and WP_029720885.1 and WP_081722701.1.
- ATP + 9 CoA + 8 FAD + 8 H2O + 8 NAD+ + Octadecanoate (n-C18:0) → 9 Acetyl-CoA + AMP + 8 FADH2 + 8 H+ + 8 NADH + Diphosphate in the cytosol. Fatty acid oxidation (octadecanoate), encoded by WP_029720311.1 and WP_029720312.1 and WP_029720885.1 and WP_081722701.1.
- Decanoate (n-C10:0) + 3 H+ + Malonyl-CoA + 2 NADPH → CO2 + CoA + Dodecanoate (n-C12:0) + H2O + 2 NADP+ in the cytosol. Fatty acid synthase  n C120 (EC 2.3.1.85), no gene assigned.
- Dodecanoate (n-C12:0) + 3 H+ + Malonyl-CoA + 2 NADPH → CO2 + CoA + H2O + 2 NADP+ + Tetradecanoate (n-C14:0) in the cytosol. Fatty acid synthase  n C140 (EC 2.3.1.85), encoded by WP_051388082.1.
- ATP + 7 CoA + 6 FAD + 6 H2O + 6 NAD+ + Tetradecanoate (n-C14:0) → 7 Acetyl-CoA + AMP + 6 FADH2 + 6 H+ + 6 NADH + Diphosphate in the cytosol. Fatty acid oxidation (tetradecanoate), encoded by WP_029720311.1 and WP_029720312.1 and WP_029720885.1 and WP_081722701.1.
- 3 H+ + Malonyl-CoA + 2 NADPH + Octadecanoate (n-C18:0) → CO2 + CoA + H2O + 2 NADP+ + Arachidic acid in the cytosol. FAS200, no gene assigned.
- H+ + Malonyl-CoA → Acetyl-CoA + CO2 in the cytosol. Malonyl-CoA Decarboxylase cytoplasmic (EC 4.1.1.9), encoded by WP_051387681.1.

Subsystem: Fatty Acid Metabolism